# Glutathione metabolism - Myotis yumanensis (Yuma myotis)
KEGG pathway myum00480
Organism: Myotis yumanensis (Yuma myotis) (Eukaryotes > Animals > Mammals > Chiroptera)
Derived from the reference map by orthology, which does not show that the pathway is active here.
Class: Metabolism > Metabolism of other amino acids

[Glutathione biosynthesis, glutamate => glutathione (module M00118, complete in this genome)]
Step 1: L-Glutamate => gamma-L-Glutamyl-L-cysteine. ATP + L-Glutamate + L-Cysteine <=> ADP + Orthophosphate + gamma-L-Glutamyl-L-cysteine (R00894, EC 6.3.2.2). Catalysed by glutamate---cysteine ligase catalytic subunit: GCLC (139012430); glutamate---cysteine ligase regulatory subunit: GCLM (139003579).
Step 2: gamma-L-Glutamyl-L-cysteine => Glutathione. ATP + gamma-L-Glutamyl-L-cysteine + Glycine <=> ADP + Orthophosphate + Glutathione (R00497, EC 6.3.2.3). Catalysed by glutathione synthase: GSS (139013834).

[Further reactions]
- gamma-L-Glutamyl-L-cysteine => L-Cysteine + 5-Oxoproline. gamma-L-Glutamyl-L-cysteine <=> 5-Oxoproline + L-Cysteine (R02743, EC 4.3.2.9). Catalysed by gamma-glutamylcyclotransferase: GGCT (139016460).
- 5-Oxoproline => L-Glutamate. ATP + 5-Oxoproline + 2 H2O <=> ADP + Orthophosphate + L-Glutamate (R00251, EC 3.5.2.9). Catalysed by 5-oxoprolinase (ATP-hydrolysing): OPLAH (138993335).
- NADPH + Glutathione disulfide => NADP+ + Glutathione. 2 Glutathione + NADP+ <=> Glutathione disulfide + NADPH + H+ (R00115, EC 1.8.1.7). Catalysed by glutathione reductase (NADPH): GSR (139005969).
- Glutathione => Glutathione disulfide. Hydrogen peroxide + 2 Glutathione <=> Glutathione disulfide + 2 H2O (R00274, EC 1.11.1.9). Catalysed by glutathione peroxidase: GPX1 (138992277), GPX7 (139003373), GPX8 (139007991), GPX3 (139010310), GPX2 (139012410), 139013301.
- Glutathione => Cys-Gly + L-Glutamate. Glutathione + H2O <=> Cys-Gly + L-Glutamate (R00494, EC 3.4.19.13). Catalysed by gamma-glutamyltranspeptidase / glutathione hydrolase: GGT6 (138994505), GGT7 (139013833); gamma-glutamyltranspeptidase / glutathione hydrolase / leukotriene-C4 hydrolase: 138997551, GGT5 (138998022).
- Cys-Gly => Glycine + L-Cysteine. Cys-Gly + H2O <=> L-Cysteine + Glycine (R00899, EC 3.4.11.1, 3.4.11.2). Catalysed by aminopeptidase N: ANPEP (138998646); cytosol aminopeptidase: LAP3 (138997296).
- Glutathione + L-Amino acid => (5-L-Glutamyl)-L-amino acid + Cys-Gly. Glutathione + L-Amino acid <=> Cys-Gly + (5-L-Glutamyl)-L-amino acid (R01262, EC 2.3.2.2). Catalysed by gamma-glutamyltranspeptidase / glutathione hydrolase: GGT6, GGT7; gamma-glutamyltranspeptidase / glutathione hydrolase / leukotriene-C4 hydrolase: 138997551, GGT5.
- (5-L-Glutamyl)-L-amino acid <=> 5-Oxoproline + L-Amino acid (R03749, EC 4.3.2.9). Catalysed by gamma-glutamylcyclotransferase: GGCT.
- Glutathione => Glutathione disulfide. Insulin + 2 Glutathione <=> Reduced insulin + Glutathione disulfide (R02824, EC 1.8.4.2). Catalysed by protein-disulfide reductase (glutathione): TXNDC12 (139003361).
- Glutathione => Glutathione disulfide. Lipid hydroperoxide + 2 Glutathione <=> Lipid + Glutathione disulfide + 2 H2O (R03167, EC 1.11.1.12). Catalysed by phospholipid-hydroperoxide glutathione peroxidase: GPX4 (139010766).
- RX + Glutathione => R-S-Glutathione. RX + Glutathione <=> Halide + R-S-Glutathione (R03522, EC 2.5.1.18). Catalysed by prostaglandin-H2 D-isomerase / glutathione transferase: HPGDS (139006571); glutathione S-transferase kappa 1: GSTK1 (139016278); glutathione S-transferase P: GSTP1 (139018819); glutathione transferase: LANCL1 (139014981).
- R-S-Glutathione => R-S-Cysteinylglycine + L-Glutamate. R-S-Glutathione + H2O <=> R-S-Cysteinylglycine + L-Glutamate (R03916, EC 2.3.2.2). Catalysed by gamma-glutamyltranspeptidase / glutathione hydrolase: GGT6, GGT7; gamma-glutamyltranspeptidase / glutathione hydrolase / leukotriene-C4 hydrolase: 138997551, GGT5.
- R-S-Cysteinylglycine => S-Substituted L-cysteine + Glycine. R-S-Cysteinylglycine + H2O <=> S-Substituted L-cysteine + Glycine (R04951, EC 3.4.11.1, 3.4.11.2). Catalysed by aminopeptidase N: ANPEP; cytosol aminopeptidase: LAP3.
- S-Substituted L-cysteine + Acetyl-CoA => S-Substituted N-acetyl-L-cysteine. Acetyl-CoA + S-Substituted L-cysteine <=> CoA + S-Substituted N-acetyl-L-cysteine (R04950, EC 2.3.1.80). Catalysed by N-acetyltransferase 8: NAT8 (139019456), 139019457.
- Glutathione => Glutathione disulfide. Protein dithiol + Glutathione disulfide <=> Protein disulfide + 2 Glutathione (R03915, EC 1.8.4.2). Catalysed by protein-disulfide reductase (glutathione): TXNDC12.
- Glutathione <=> Cys-Gly + 5-Oxoproline (R11861, EC 4.3.2.7). Catalysed by glutathione-specific gamma-glutamylcyclotransferase: CHAC1 (139003310), CHAC2 (139019417).
- Glutathione => Glutathione disulfide. 2 Glutathione + ROOH <=> Glutathione disulfide + H2O + ROH (R12578, EC 1.11.1.27). Catalysed by peroxiredoxin 6: PRDX6 (138996349).
- Spermidine => Spermine. S-Adenosylmethioninamine + Spermidine <=> 5'-Methylthioadenosine + Spermine (R02869, EC 2.5.1.22). Catalysed by spermine synthase: SMS (139003296).
- Tryparedoxin => Tryparedoxin disulfide. 2'-Deoxyribonucleoside diphosphate + Tryparedoxin disulfide + H2O <=> Ribonucleoside diphosphate + Tryparedoxin (R08363, EC 1.17.4.1). Catalysed by ribonucleoside-diphosphate reductase subunit M1: RRM1 (139017287); ribonucleoside-diphosphate reductase subunit M2: RRM2B (138993528), RRM2 (139019686).
- Trypanothione => Trypanothione disulfide. 2'-Deoxyribonucleoside diphosphate + Trypanothione disulfide + H2O <=> Ribonucleoside diphosphate + Trypanothione (R08364, EC 1.17.4.1). Catalysed by ribonucleoside-diphosphate reductase subunit M1: RRM1; ribonucleoside-diphosphate reductase subunit M2: RRM2B, RRM2.
- NADP+ => NADPH. Isocitrate + NADP+ <=> 2-Oxoglutarate + CO2 + NADPH + H+ (R00267, EC 1.1.1.42). Catalysed by isocitrate dehydrogenase: IDH2 (138998484), IDH1 (139014971).
- NADP+ => NADPH. 6-Phospho-D-gluconate + NADP+ <=> D-Ribulose 5-phosphate + CO2 + NADPH + H+ (R01528, EC 1.1.1.44). Catalysed by 6-phosphogluconate dehydrogenase: PGD (139002855).
- NADP+ => NADPH. beta-D-Glucose 6-phosphate + NADP+ <=> D-Glucono-1,5-lactone 6-phosphate + NADPH + H+ (R02736, EC 1.1.1.363, 1.1.1.49). Catalysed by glucose-6-phosphate 1-dehydrogenase: G6PD (138993751).
- L-Ornithine => Putrescine. L-Ornithine <=> Putrescine + CO2 (R00670, EC 4.1.1.17). Catalysed by ornithine decarboxylase: 139001701, 139003104.
- Putrescine => Spermidine. S-Adenosylmethioninamine + Putrescine <=> 5'-Methylthioadenosine + Spermidine (R01920, EC 2.5.1.16). Catalysed by spermidine synthase: SRM (139002864).
- Cadaverine => Aminopropylcadaverine. S-Adenosylmethioninamine + Cadaverine <=> 5'-Methylthioadenosine + Aminopropylcadaverine (R08359, EC 2.5.1.16). Catalysed by spermidine synthase: SRM.

[Modules complete in this genome]
- Glutathione biosynthesis, glutamate => glutathione (M00118)
